MapMan bin: RNA processing > RNA modification > mRNA polyadenylation > Cleavage Factor I (CF-Im) complex > component CPFS6/CFIm68
Species: Lotus japonicus
Database: MapMan bin assignment (MapMan store resource 543)
Identifier: 16.2.2.4.2
Parent bin: RNA processing > RNA modification > mRNA polyadenylation > Cleavage Factor I (CF-Im) complex

Genes assigned to this bin (1):
- lotjagi6g1v0143100
